Coenzyme metabolism > pyridoxalphosphate biosynthesis > pyridoxal 5'-phosphate synthase complex
Setaria viridis, MapMan bin assignment (PLAZA 5.0)

Identifier: 7.7.1
Parent bin: Coenzyme metabolism > pyridoxalphosphate biosynthesis
Child terms with annotated genes: Coenzyme metabolism > pyridoxalphosphate biosynthesis > pyridoxal 5'-phosphate synthase complex > synthase component (2); Coenzyme metabolism > pyridoxalphosphate biosynthesis > pyridoxal 5'-phosphate synthase complex > glutaminase component (1)

Coenzyme metabolism > pyridoxalphosphate biosynthesis > pyridoxal 5'-phosphate synthase complex > synthase component (2):
- LOC117843457 (probable pyridoxal 5'-phosphate synthase subunit PDX1.1)
- LOC117833862 (probable pyridoxal 5'-phosphate synthase subunit PDX1.1)

Coenzyme metabolism > pyridoxalphosphate biosynthesis > pyridoxal 5'-phosphate synthase complex > glutaminase component (1):
LOC117841423
